# Naphthalene degradation - Sulfuritalea hydrogenivorans
KEGG pathway shd00626
Organism: Sulfuritalea hydrogenivorans (Prokaryotes > Bacteria > Betaproteobacteria > Sulfuritalea)
Derived from the reference map by orthology, which does not show that the pathway is active here.
Class: Metabolism > Xenobiotics biodegradation and metabolism

Reactions
1-Hydroxymethylnaphthalene => 1-Naphthaldehyde. 1-Hydroxymethylnaphthalene + NAD+ <=> 1-Naphthaldehyde + NADH + H+ (R06917, EC 1.1.1.1). Catalysed by alcohol dehydrogenase, propanol-preferring: SUTH_02984.
(2-Naphthyl)methanol => 2-Naphthaldehyde. (2-Naphthyl)methanol + NAD+ <=> 2-Naphthaldehyde + NADH + H+ (R06927, EC 1.1.1.1). Catalysed by alcohol dehydrogenase, propanol-preferring: SUTH_02984.
